Organism: Eragrostis curvula
Source: MapMan bin assignment (PLAZA 5.0)

Genes assigned to this bin (12):
EJB05_24424, EJB05_46119, EJB05_10094, EJB05_46112, EJB05_33072, EJB05_18253, EJB05_05871, EJB05_54422, EJB05_43274, EJB05_21179, EJB05_41966, EJB05_53843

MapMan bin: Cell wall organisation > hemicellulose > arabinogalactan > biosynthesis > beta-1,3-galactosyltransferase
Identifier: 21.2.5.1.1
Parent bin: Cell wall organisation > hemicellulose > arabinogalactan > biosynthesis
